Organism: Flavobacterium luteum. Proteins placed by automatic annotation (unreviewed entries).

Sub-pathway: 2-amino-4-hydroxy-6-hydroxymethyl-7,8-dihydropteridine diphosphate from 7,8-dihydroneopterin triphosphate
Step 3 of 4: dihydroneopterin aldolase (EC 4.1.2.25). Genes: folB (F6464_06990, A0A7J5AHV1)
  7,8-dihydroneopterin = 6-hydroxymethyl-7,8-dihydropterin + glycolaldehyde [RHEA:10540]

Sub-pathway: 7,8-dihydrofolate from 2-amino-4-hydroxy-6-hydroxymethyl-7,8-dihydropteridine diphosphate and 4-aminobenzoate
Step 1 of 2: dihydropteroate synthase (EC 2.5.1.15). Genes: folP (F6464_03460, A0A7J5AKV4)
  (7,8-dihydropterin-6-yl)methyl diphosphate + 4-aminobenzoate = 7,8-dihydropteroate + diphosphate [RHEA:19949]

Sub-pathway: 5,6,7,8-tetrahydrofolate from 7,8-dihydrofolate
Step 1 of 1: dihydrofolate reductase (EC 1.5.1.3). Genes: F6464_05125 (A0A7J5AH70)
  (6S)-5,6,7,8-tetrahydrofolate + NADP(+) = 7,8-dihydrofolate + NADPH + H(+) [RHEA:15009]

Not placed at a step:
Other members. Genes: folK (F6464_08585, A0A7J5AF91)

Pathway: tetrahydrofolate biosynthesis (cofactor biosynthesis) in Flavobacterium luteum.
